Riboflavin biosynthesis in Oryza meyeriana var. granulata

Class: Cofactor biosynthesis. Proteins placed by automatic annotation (unreviewed entries).

Sub-pathway: 5-amino-6-(D-ribitylamino)uracil from GTP
Step 1 of 4: GTP cyclohydrolase II (EC 3.5.4.25). Genes: E2562_009717 (A0A6G1D1Q8), E2562_011464 (A0A6G1D262), E2562_007737 (A0A6G1EHL6)
  GTP + 4 H2O = 2,5-diamino-6-hydroxy-4-(5-phosphoribosylamino)-pyrimidine + formate + 2 phosphate + 3 H(+) [RHEA:23704]
Step 3 of 4: 5-amino-6-(5-phosphoribosylamino)uracil reductase (EC 1.1.1.193). Genes: E2562_013728 (A0A6G1BKK9)
  5-amino-6-(5-phospho-D-ribitylamino)uracil + NADP(+) = 5-amino-6-(5-phospho-D-ribosylamino)uracil + NADPH + H(+) [RHEA:17845]
  2,5-diamino-6-hydroxy-4-(5-phosphoribosylamino)-pyrimidine + H2O = 2,5,6-triamino-4-hydroxypyrimidine + D-ribose 5-phosphate [RHEA:23436]
  5-amino-6-(5-phospho-D-ribosylamino)uracil + H2O = 5,6-diaminouracil + D-ribose 5-phosphate [RHEA:55020]

Sub-pathway: riboflavin from 2-hydroxy-3-oxobutyl phosphate and 5-amino-6-(D-ribitylamino)uracil
Step 1 of 2: 6,7-dimethyl-8-ribityllumazine synthase (EC 2.5.1.78). Genes: E2562_010993 (A0A6G1BVD2)
  (2S)-2-hydroxy-3-oxobutyl phosphate + 5-amino-6-(D-ribitylamino)uracil = 6,7-dimethyl-8-(1-D-ribityl)lumazine + phosphate + 2 H2O + H(+) [RHEA:26152]

Not placed at a step:
Other members. Genes: E2562_003254 (A0A6G1EV50), E2562_035283 (A0A6G1F1K9), E2562_035282 (A0A6G1F1N9), E2562_039515 (A0A6G1F2B4), E2562_004465 (A0A6G1F333), E2562_004467 (A0A6G1F335)
